Vitamin B2 metabolism in Streptococcus timonensis CSUR P2915
Subsystem of AGORA2 Streptococcus timonensis CSUR P2915, a genome-scale metabolic model of Streptococcus timonensis CSUR P2915, version 2.01. It holds 3 reactions and 2 genes.

- ATP + GTP => AMP + Guanosine 3-diphosphate 5-triphosphate + H+ in the cytosol. GTP diphosphokinase (EC 2.7.6.5), encoded by BQ2679_RS07320.
- ATP + Riboflavin => ADP + FMN + H+ in the cytosol. Riboflavin Kinase (EC 2.7.1.26), encoded by BQ2679_RS06995.
- ATP + FMN + H+ => FAD + Diphosphate in the cytosol. FMN Adenylyltransferase (EC 2.7.7.2), encoded by BQ2679_RS06995.

Genes: BQ2679_RS06995, BQ2679_RS07320